Arthrobacter sp. DualSoilC19
============================

Carbohydrate-active enzymes of this genome, by CAZy family (locus or protein name [GenBank protein]).
Taxonomy ID: 3162940
Lineage: cellular organisms; Bacteria; Bacillati; Actinomycetota; Actinomycetes; Micrococcales; Micrococcaceae; Arthrobacter; unclassified Arthrobacter
Glycoside Hydrolases (GH) in 75 proteins; GlycosylTransferases (GT) in 51 proteins; Polysaccharide Lyases (PL) in 3 proteins; Carbohydrate Esterases (CE) in 4 proteins; Carbohydrate-Binding Modules (CBM) in 13 proteins

GH1
  DualSoilC19_38670 [BHQ40188.1]
  DualSoilC19_11480 [BHQ37469.1]
GH2
  DualSoilC19_06790 [BHQ37000.1]
  DualSoilC19_39510 [BHQ40272.1]
GH3
  DualSoilC19_04500 [BHQ36771.1]
  DualSoilC19_36610 [BHQ39982.1]
  DualSoilC19_18230 [BHQ38144.1]
  DualSoilC19_04770 [BHQ36798.1]
  DualSoilC19_12890 [BHQ37610.1]
  DualSoilC19_11980 [BHQ37519.1]
GH4
  DualSoilC19_38030 [BHQ40124.1]
GH13
  DualSoilC19_38100 (TreY) [BHQ40131.1]
  DualSoilC19_15260 (MalZ) [BHQ37847.1]
  DualSoilC19_15160 [BHQ37837.1]
  DualSoilC19_39290 [BHQ40250.1]
  DualSoilC19_08270 [BHQ37148.1]
  DualSoilC19_04700 (Tres_1) [BHQ36791.1]
  DualSoilC19_15220 [BHQ37843.1]
  DualSoilC19_15170 (Tres_2) [BHQ37838.1]
GH15
  DualSoilC19_03710 [BHQ36692.1]
  DualSoilC19_43530 (Otsb_2) [BHQ40674.1]
GH16+CBM13
  DualSoilC19_14040 [BHQ37725.1]
GH20
  DualSoilC19_15390 [BHQ37860.1]
GH25
  DualSoilC19_35670 [BHQ39888.1]
GH26
  DualSoilC19_14010 [BHQ37722.1]
  DualSoilC19_07080 [BHQ37029.1]
  DualSoilC19_40880 [BHQ40409.1]
GH28
  DualSoilC19_44480 [BHQ40769.1]
  DualSoilC19_41200 (fragment) [BHQ40441.1]
GH29
  DualSoilC19_06530 [BHQ36974.1]
  DualSoilC19_39880 [BHQ40309.1]
  DualSoilC19_44260 [BHQ40747.1]
GH30+CBM13+GH43
  DualSoilC19_17360 [BHQ38057.1]
GH31+CBM51
  DualSoilC19_05650 [BHQ36886.1]
GH32
  DualSoilC19_15790 [BHQ37900.1]
  DualSoilC19_40380 [BHQ40359.1]
  DualSoilC19_20560 [BHQ38377.1]
  DualSoilC19_26110 (Levb_2) [BHQ38932.1]
  DualSoilC19_26100 [BHQ38931.1]
  DualSoilC19_13290 [BHQ37650.1]
  DualSoilC19_15800 (Levb_1) [BHQ37901.1]
GH33
  DualSoilC19_12780 [BHQ37599.1]
  DualSoilC19_00990 [BHQ36420.1]
GH35
  DualSoilC19_37400 [BHQ40061.1]
  DualSoilC19_17500 [BHQ38071.1]
GH36
  DualSoilC19_25060 [BHQ38827.1]
  DualSoilC19_42420 [BHQ40563.1]
GH38
  DualSoilC19_16580 [BHQ37979.1]
GH42
  DualSoilC19_41840 [BHQ40505.1]
  DualSoilC19_18110 [BHQ38132.1]
GH43
  DualSoilC19_19220 [BHQ38243.1]
GH51
  DualSoilC19_08100 [BHQ37131.1]
  DualSoilC19_13220 [BHQ37643.1]
GH65
  DualSoilC19_09290 [BHQ37250.1]
GH68
  DualSoilC19_20570 [BHQ38378.1]
GH76
  DualSoilC19_13820 [BHQ37703.1]
GH78
  DualSoilC19_12000 [BHQ37521.1]
  DualSoilC19_11970 [BHQ37518.1]
GH91
  DualSoilC19_13340 [BHQ37655.1]
  DualSoilC19_13270 [BHQ37648.1]
GH101+CBM51+CBM51
  DualSoilC19_21170 [BHQ38438.1]
GH154
  DualSoilC19_39890 [BHQ40310.1]
GH171
  DualSoilC19_04760 [BHQ36797.1]
GH176
  DualSoilC19_13250 [BHQ37646.1]
  DualSoilC19_10710 [BHQ37392.1]
GH184
  DualSoilC19_37100 [BHQ40031.1]
GHnc
  DualSoilC19_14260 [BHQ37747.1]
  DualSoilC19_20100 [BHQ38331.1]
  DualSoilC19_31940 [BHQ39515.1]
GT1
  DualSoilC19_07730 [BHQ37094.1]
GT2
  DualSoilC19_12670 [BHQ37588.1]
  DualSoilC19_08800 [BHQ37201.1]
  DualSoilC19_41250 [BHQ40446.1]
  DualSoilC19_01330 [BHQ36454.1]
  DualSoilC19_06030 [BHQ36924.1]
  DualSoilC19_38430 [BHQ40164.1]
  DualSoilC19_35770 [BHQ39898.1]
  DualSoilC19_35720 [BHQ39893.1]
  DualSoilC19_35040 [BHQ39825.1]
  DualSoilC19_02220 [BHQ36543.1]
  DualSoilC19_14240 [BHQ37745.1]
  DualSoilC19_28660 [BHQ39187.1]
  DualSoilC19_04660 [BHQ36787.1]
  DualSoilC19_01890 [BHQ36510.1]
  DualSoilC19_14030 [BHQ37724.1]
  DualSoilC19_16790 [BHQ38000.1]
GT4
  DualSoilC19_07300 [BHQ37051.1]
  DualSoilC19_40700 [BHQ40391.1]
  DualSoilC19_38050 (MshA) [BHQ40126.1]
  DualSoilC19_28340 [BHQ39155.1]
  DualSoilC19_14160 [BHQ37737.1]
  DualSoilC19_31720 [BHQ39493.1]
  DualSoilC19_41220 [BHQ40443.1]
  DualSoilC19_21530 [BHQ38474.1]
  DualSoilC19_41240 [BHQ40445.1]
  DualSoilC19_18680 [BHQ38189.1]
  DualSoilC19_28170 (GlgA) (fragment) [BHQ39138.1]
  DualSoilC19_13240 [BHQ37645.1]
GT9
  DualSoilC19_07340 [BHQ37055.1]
  DualSoilC19_07260 [BHQ37047.1]
  DualSoilC19_07280 [BHQ37049.1]
GT20
  DualSoilC19_15420 [BHQ37863.1]
GT26
  DualSoilC19_35050 [BHQ39826.1]
GT26+GT2
  DualSoilC19_28400 [BHQ39161.1]
GT28
  DualSoilC19_23660 (MurG) [BHQ38687.1]
GT35
  DualSoilC19_15150 [BHQ37836.1]
GT39
  DualSoilC19_20030 [BHQ38324.1]
GT51
  DualSoilC19_42490 [BHQ40570.1]
  DualSoilC19_02150 [BHQ36536.1]
GT87
  DualSoilC19_39450 [BHQ40266.1]
  DualSoilC19_39550 [BHQ40276.1]
GT119
  DualSoilC19_06190 (RodA) [BHQ36940.1]
  DualSoilC19_23650 (FtsW) [BHQ38686.1]
GTnc
  DualSoilC19_40690 [BHQ40390.1]
  DualSoilC19_02070 [BHQ36528.1]
  DualSoilC19_19900 [BHQ38311.1]
  DualSoilC19_07290 [BHQ37050.1]
  DualSoilC19_28330 [BHQ39154.1]
  DualSoilC19_28390 [BHQ39160.1]
PL8
  DualSoilC19_39950 [BHQ40316.1]
  DualSoilC19_02270 [BHQ36548.1]
PL11
  DualSoilC19_01960 (RhgX) [BHQ36517.1]
CE7
  DualSoilC19_41760 [BHQ40497.1]
CE9
  DualSoilC19_34870 [BHQ39808.1]
CE14
  DualSoilC19_36380 [BHQ39959.1]
  DualSoilC19_19670 (McA) [BHQ38288.1]
CBM48+GH13
  DualSoilC19_15180 [BHQ37839.1]
  DualSoilC19_38110 (Glgx_2) [BHQ40132.1]
  DualSoilC19_15120 (Glgx_1) [BHQ37833.1]
  DualSoilC19_38090 (TreZ) [BHQ40130.1]
CBM50
  DualSoilC19_41170 [BHQ40438.1]
  DualSoilC19_22560 [BHQ38577.1]
  DualSoilC19_31280 [BHQ39449.1]
  DualSoilC19_39370 [BHQ40258.1]
CBM50+CBM50+CBM50+GH23
  DualSoilC19_23490 [BHQ38670.1]